Phytohormone action > signalling peptides > CRP (cysteine-rich-peptide) category
Selaginella moellendorffii, MapMan bin assignment (PLAZA 5.0)

Identifier: 11.10.2
Parent bin: Phytohormone action > signalling peptides
Child terms with annotated genes: Phytohormone action > signalling peptides > CRP (cysteine-rich-peptide) category > GASA/GAST-peptide activity (10); Phytohormone action > signalling peptides > CRP (cysteine-rich-peptide) category > STIG1-peptide activity (5); Phytohormone action > signalling peptides > CRP (cysteine-rich-peptide) category > EPF/EPFL-peptide activity (15); Phytohormone action > signalling peptides > CRP (cysteine-rich-peptide) category > RALF/RALFL-peptide activity (9)

Phytohormone action > signalling peptides > CRP (cysteine-rich-peptide) category > GASA/GAST-peptide activity (10):
- SMO117G0069
- SMO117G0281
- SMO134G0070
- SMO134G0200
- SMO146G0064
- SMO146G0342
- SMO169G0021
- SMO239G0050
- SMO239G0143
- SMO351G0340

Phytohormone action > signalling peptides > CRP (cysteine-rich-peptide) category > STIG1-peptide activity (5):
SMO118G0477 SMO304G0090 SMO356G0499 SMO364G0634 SMO367G1298

Phytohormone action > signalling peptides > CRP (cysteine-rich-peptide) category > EPF/EPFL-peptide activity (15):
SMO141G0132, SMO141G0245, SMO228G0063, SMO118G0043, SMO228G0182, SMO364G0861, SMO196G0266, SMO143G0292, SMO367G0439, SMO343G0137, SMO334G0066, SMO339G0042, SMO239G0192, SMO358G0434, SMO351G0191

Phytohormone action > signalling peptides > CRP (cysteine-rich-peptide) category > RALF/RALFL-peptide activity (9):
SMO365G0033, SMO013G0022, SMO147G0149, SMO119G0127, SMO364G0747, SMO172G0013, SMO143G0215, SMO111G0088, SMO172G0030
